Apoptosis - Egretta garzetta (little egret)
KEGG pathway egz04210
Organism: Egretta garzetta (little egret) (Eukaryotes > Animals > Birds > other Neoaves)
Genes are placed on KEGG's reference pathway by orthology. The organism may not use every step.
Class: Cellular Processes > Cell growth and death

Apoptosis is a genetically programmed process for the elimination of damaged or redundant cells by activation of caspases (aspartate-specific cysteine proteases). The onset of apoptosis is controlled by numerous interrelating processes. The 'extrinsic' pathway involves stimulation of members of the tumor necrosis factor (TNF) receptor subfamily, such as TNFRI, CD95/Fas or TRAILR (death receptors), located at the cell surface, by their specific ligands, such as TNF-alpha, FasL or TRAIL, respectively. The 'intrinsic' pathway is activated mainly by non-receptor stimuli, such as DNA damage, ER stress, metabolic stress, UV radiation or growth-factor deprivation. The central event in the 'intrinsic' pathway is the mitochondrial outer membrane permeabilization (MOMP), which leads to the release of cytochrome c. These two pathways converge at the level of effector caspases, such as caspase-3 and caspase-7. The third major pathway is initiated by the constituents of cytotoxic granules (e.g. Perforin and Granzyme B) that are released by CTLs (cytotoxic T-cells) and NK (natural killer) cells. Granzyme B, similarly to the caspases, cleaves its substrates after aspartic acid residues, suggesting that this protease has the ability to activate members of the caspase family directly. It is the balance between the pro-apoptotic and anti-apoptotic signals that eventually determines whether cells will undergo apoptosis, survive or proliferate. TNF family of ligands activates anti-apoptotic or cell-survival signals as well as apoptotic signals. NGF and Interleukin-3 promotes the survival, proliferation and differentiation of neurons or hematopoietic cells, respectively. Withdrawal of these growth factors leads to cell death, as described above.

Interactions and regulation (reference wiring, genes placed by orthology):
* TNFSF10 activates 104123536 [TNFRSF10A_B].
* 104123536 [TNFRSF10A_B] activates FADD.
* FADD activates CASP8 and CASP10.
* CASP10 activates BID.
* CASP8 activates CASP6, CASP3, CASP7/104121759 [CASP7] and BID.
* CASP6 inhibits LMNA group (LMNA, LMNB1, LMNB2, 104130803 [LMNB]) and ACTB/104130834 [ACTB_G1]/104132656 [ACTB_G1].
* CASP7/104121759 [CASP7] inhibits PARP1/PARP4/PARP3 and ACTB/104130834 [ACTB_G1]/104132656 [ACTB_G1].
* CASP3 inhibits SPTAN1, PARP1/PARP4/PARP3, DFFA and ACTB/104130834 [ACTB_G1]/104132656 [ACTB_G1].
* FASLG activates FAS.
* FAS activates FADD.
* CFLAR inhibits CASP8 and CASP10.
* The complex of TRAF2 + ERN1/ERN2 activates MAP3K5.
* MAP3K5 activates MAPK8/MAPK9/MAPK10 by phosphorylation.
* MAPK8/MAPK9/MAPK10 inhibits BCL2L1 by phosphorylation.
* MAPK8/MAPK9/MAPK10 activates BID.
* MAPK8/MAPK9/MAPK10 activates JUN by phosphorylation.
* BCL2L1 inhibits BAK1.
* JUN induces expression of FAS, FASLG and BCL2L11.
* EIF2AK3 phosphorylates EIF2S1.
* EIF2S1 activates ATF4.
* Calcium cation activates CAPN11/CAPN2.
* 104126570 [TNFRSF1A] activates the complex of FADD + TRADD and the complex of TRAF2 + RIPK1 + TRADD.
* The complex of FADD + TRADD activates CASP8 and CASP10.
* TRAF2 activates DAB2IP and MAP3K14.
* DAB2IP activates MAP3K5.
* MAP3K14 activates CHUK/IKBKB by phosphorylation.
* CHUK/IKBKB phosphorylates NFKBIA.
* NFKBIA dissociates from NFKB1.
* NFKB1 induces expression of PTPN13, CFLAR, BIRC2/XIAP, GADD45G, TRAF1/TRAF2, BCL2L1 and BCL2A1.
* The complex of CASP2 + PIDD1 activates BID.
* CTSB group (CTSB, CTSC, CTSD, CTSH, CTSV, CTSO, CTSZ, 104124387 [CTSL], 104126881 [CTSS]) inhibits BCL2L1 and BIRC2/XIAP.
* CTSB group activates BID.
* BIRC2/XIAP inhibits CASP9, CASP3 and CASP7/104121759 [CASP7].
* CASP9 inhibits PARP1/PARP4/PARP3.
* CASP9 activates CASP6, CASP3 and CASP7/104121759 [CASP7].
* DIABLO inhibits BIRC2/XIAP.
* SEPTIN4 inhibits BIRC2/XIAP.
* HTRA2 inhibits BIRC2/XIAP.
* BCL2L11 inhibits BCL2L1.
* PMAIP1 inhibits BCL2L1.
* 104132707 [CYC]/104126145 [CYC] activates CASP9.
* 104132707 [CYC]/104126145 [CYC] binds APAF1.
* APAF1 activates CASP9.
* CSF2RB activates HRAS/KRAS/NRAS.
* CSF2RB indirectly activates PIK3CD group (PIK3CD, PIK3CB, PIK3CA, PIK3R2, PIK3R1, PIK3R3).
* PIK3CD group activates Phosphatidylinositol-3,4,5-trisphosphate.
* Phosphatidylinositol-3,4,5-trisphosphate activates PDPK1.
* PDPK1 activates AKT3/AKT1 by phosphorylation.
* AKT3/AKT1 activates CHUK/IKBKB by phosphorylation.
* HRAS/KRAS/NRAS activates RAF1.
* RAF1 activates MAP2K1/MAP2K2 by phosphorylation.
* MAP2K1/MAP2K2 activates MAPK1 by phosphorylation.

Genes:
* TNFSF10 (104132497): LOW QUALITY PROTEIN: tumor necrosis factor ligand superfamily member 10 [K04721]
* 104123536: tumor necrosis factor receptor superfamily member 10B-like [K04722]
* FASLG (104132069): tumor necrosis factor ligand superfamily member 6 [K04389]
* FAS (104129042): tumor necrosis factor receptor superfamily member 6 [K04390]
* FADD (104124706): FAS-associated death domain protein [K02373]
* 104126570: tumor necrosis factor receptor superfamily member 1A-like [K03158]
* TRADD (104130275): tumor necrosis factor receptor type 1-associated DEATH domain protein [K03171]
* CFLAR (104130513): CASP8 and FADD-like apoptosis regulator [K04724]
* CASP8 (104130511): caspase-8 [K04398; EC 3.4.22.61]
* CASP10 (104130512): caspase-10 [K04400; EC 3.4.22.63]
* CASP6 (104135531): caspase-6 [K04396; EC 3.4.22.59]
* CASP3 (104129473): caspase-3 [K02187; EC 3.4.22.56]
* CASP7 (104123620): caspase-7 [K04397; EC 3.4.22.60]
* 104121759: caspase-3-like [K04397; EC 3.4.22.60]
* BID (104134395): BH3-interacting domain death agonist [K04726]
* BAK1 (104125775): bcl-2 homologous antagonist/killer [K14021]
* DIABLO (104122739): diablo homolog, mitochondrial [K10522]
* SEPTIN4 (104131768): septin-4 [K16943]
* HTRA2 (104130002): serine protease HTRA2, mitochondrial [K08669; EC 3.4.21.108]
* 104132707: cytochrome c, somatic [K08738]
* 104126145: cytochrome c [K08738]
* APAF1 (104132316): apoptotic protease-activating factor 1 [K02084]
* CASP9 (104133155): caspase-9 [K04399; EC 3.4.22.62]
* 104134393: tubulin alpha-8 chain-like [K07374]
* TUBA4A (104132418): LOW QUALITY PROTEIN: tubulin alpha-4A chain [K07374]
* 104122297: tubulin alpha-3 chain [K07374]
* 104124941: tubulin alpha-8 chain-like [K07374]
* 104134378: tubulin alpha-8 chain-like [K07374]
* 104134810: tubulin alpha-1 chain-like [K07374]
* 104134829: LOW QUALITY PROTEIN: tubulin alpha-1D chain-like [K07374]
* 104122004: tubulin alpha-8 chain isoform X1 [K07374]
* 104130834: actin, cytoplasmic type 5 isoform X1 [K05692]
* ACTB (104132602): actin, cytoplasmic 1 isoform X1 [K05692]
* 104132656: actin-like [K05692]
* SPTAN1 (104122534): spectrin alpha chain, non-erythrocytic 1 isoform X1 [K06114]
* LMNA (104124057): lamin [K12641]
* LMNB1 (104135327): lamin-B1 [K07611]
* LMNB2 (104126315): lamin-B2 [K07611]
* 104130803: lamin-L(III)-like [K07611]
* PARP1 (104134588): poly [ADP-ribose] polymerase 1 [K24070; EC 2.4.2.30]
* PARP4 (104134718): LOW QUALITY PROTEIN: poly [ADP-ribose] polymerase 4 [K10798; EC 2.4.2.-]
* PARP3 (104126665): poly [ADP-ribose] polymerase 3 [K10798; EC 2.4.2.-]
* DFFA (104133131): DNA fragmentation factor subunit alpha [K02310]
* DFFB (104126837): DNA fragmentation factor subunit beta [K02311; EC 3.-.-.-]
* ENDOG (104122144): endonuclease G, mitochondrial [K01173]
* AIFM1 (104134640): apoptosis-inducing factor 1, mitochondrial [K04727; EC 1.-.-.-]
* ERN1 (104123760): serine/threonine-protein kinase/endoribonuclease IRE1 [K08852; EC 2.7.11.1, 3.1.26.-]
* ERN2 (104134548): serine/threonine-protein kinase/endoribonuclease IRE2 [K08852; EC 2.7.11.1, 3.1.26.-]
* TRAF2 (104124021): TNF receptor-associated factor 2 [K03173; EC 2.3.2.27]
* ITPR1 (104132649): LOW QUALITY PROTEIN: inositol 1,4,5-trisphosphate receptor type 1 [K04958]
* ITPR2 (104135140): inositol 1,4,5-trisphosphate receptor type 2 [K04959]
* ITPR3 (104125774): LOW QUALITY PROTEIN: inositol 1,4,5-trisphosphate receptor type 3 [K04960]
* CAPN11 (104132723): calpain-11 [K01367; EC 3.4.22.52]
* CAPN2 (104124542): LOW QUALITY PROTEIN: calpain-2 catalytic subunit [K03853; EC 3.4.22.53]
* EIF2AK3 (104126987): eukaryotic translation initiation factor 2-alpha kinase 3 [K08860; EC 2.7.11.1]
* EIF2S1 (104122098): eukaryotic translation initiation factor 2 subunit 1 [K03237]
* ATF4 (104134330): cyclic AMP-dependent transcription factor ATF-4 [K04374]
* CTSB (104127263): cathepsin B [K01363; EC 3.4.22.1]
* CTSC (104128838): dipeptidyl peptidase 1 [K01275; EC 3.4.14.1]
* CTSD (104124913): cathepsin D [K01379; EC 3.4.23.5]
* CTSH (104122478): pro-cathepsin H [K01366; EC 3.4.22.16]
* 104124387: cathepsin L1-like [K01365; EC 3.4.22.15]
* CTSV (104125939): cathepsin L2 [K01365; EC 3.4.22.15]
* CTSO (104124153): cathepsin O [K01374; EC 3.4.22.42]
* 104126881: cathepsin S-like [K01368; EC 3.4.22.27]
* CTSZ (104130672): cathepsin Z [K08568; EC 3.4.18.1]
* BIRC2 (104128906): baculoviral IAP repeat-containing protein 2 [K16060]
* XIAP (104124100): LOW QUALITY PROTEIN: E3 ubiquitin-protein ligase XIAP [K04725; EC 2.3.2.27]
* BCL2L11 (104128140): bcl-2-like protein 11 [K16341]
* BCL2L1 (104130016): bcl-2-like protein 1 isoform X1 [K04570]
* RIPK1 (104122827): receptor-interacting serine/threonine-protein kinase 1 [K02861; EC 2.7.11.1]
* DAB2IP (104135225): disabled homolog 2-interacting protein [K19901]
* MAP3K5 (104131143): mitogen-activated protein kinase kinase kinase 5 [K04426; EC 2.7.11.25]
* MAPK8 (104129145): mitogen-activated protein kinase 8 isoform X1 [K04440; EC 2.7.11.24]
* MAPK9 (104128427): mitogen-activated protein kinase 9 isoform X1 [K04440; EC 2.7.11.24]
* MAPK10 (104133994): mitogen-activated protein kinase 10 [K04440; EC 2.7.11.24]
* JUN (104123944): transcription factor AP-1 isoform X1 [K04448]
* MAP3K14 (104132232): mitogen-activated protein kinase kinase kinase 14 [K04466; EC 2.7.11.25]
* CHUK (104125140): inhibitor of nuclear factor kappa-B kinase subunit alpha [K04467; EC 2.7.11.10]
* IKBKB (104135306): inhibitor of nuclear factor kappa-B kinase subunit beta [K07209; EC 2.7.11.10]
* NFKBIA (104133251): NF-kappa-B inhibitor alpha [K04734]
* NFKB1 (104122596): LOW QUALITY PROTEIN: nuclear factor NF-kappa-B p105 subunit-like [K02580]
* PTPN13 (104128551): tyrosine-protein phosphatase non-receptor type 13 [K02374]
* GADD45G (104126926): growth arrest and DNA damage-inducible protein GADD45 gamma [K04402]
* TRAF1 (104135230): TNF receptor-associated factor 1 [K03172]
* BCL2A1 (104123595): bcl-2-related protein A1 [K02162]
* ATM (104130058): LOW QUALITY PROTEIN: serine-protein kinase ATM [K04728; EC 2.7.11.1]
* PIDD1 (104127053): p53-induced death domain-containing protein 1 [K10130]
* PMAIP1 (104133908): phorbol-12-myristate-13-acetate-induced protein 1 [K10131]
* CASP2 (104126551): caspase-2 [K02186; EC 3.4.22.55]
* NGF (104126776): beta-nerve growth factor [K02582]
* CSF2RB (104134295): LOW QUALITY PROTEIN: cytokine receptor common subunit beta [K04738]
* PIK3CD (104133065): phosphatidylinositol 4,5-bisphosphate 3-kinase catalytic subunit delta isoform [K00922; EC 2.7.1.153]
* PIK3CB (104135481): phosphatidylinositol 4,5-bisphosphate 3-kinase catalytic subunit beta isoform [K00922; EC 2.7.1.153]
* PIK3CA (104129991): phosphatidylinositol 4,5-bisphosphate 3-kinase catalytic subunit alpha isoform [K00922; EC 2.7.1.153]
* PIK3R2 (104135641): phosphatidylinositol 3-kinase regulatory subunit beta isoform X1 [K02649]
* PIK3R1 (104124880): phosphatidylinositol 3-kinase regulatory subunit alpha isoform X1 [K02649]
* PIK3R3 (104126253): phosphatidylinositol 3-kinase regulatory subunit gamma [K02649]
* PDPK1 (104131301): 3-phosphoinositide-dependent protein kinase 1 [K06276; EC 2.7.11.1]
* AKT3 (104131524): RAC-gamma serine/threonine-protein kinase [K04456; EC 2.7.11.1]
* AKT1 (104125648): RAC-alpha serine/threonine-protein kinase isoform X1 [K04456; EC 2.7.11.1]
* HRAS (104123569): GTPase HRas [K02833]
* KRAS (104135137): GTPase KRas isoform X1 [K07827]
* NRAS (104126779): GTPase NRas [K07828]
* RAF1 (104124306): RAF proto-oncogene serine/threonine-protein kinase [K04366; EC 2.7.11.1]
* MAP2K1 (104133527): dual specificity mitogen-activated protein kinase kinase 1 [K04368; EC 2.7.12.2]
* MAP2K2 (104124397): dual specificity mitogen-activated protein kinase kinase 2 [K04369; EC 2.7.12.2]
* MAPK1 (104127223): mitogen-activated protein kinase 1 [K04371; EC 2.7.11.24]

Compounds on the reference map, across all species:
Hydrogen peroxide; Calcium cation; Sphingosine; Phosphatidylinositol-3,4,5-trisphosphate

Related pathways:
* MAPK signaling pathway; Calcium signaling pathway; p53 signaling pathway; Protein processing in endoplasmic reticulum
